MapMan bin: RNA biosynthesis > RNA polymerase II-dependent transcription > transcription initiation > TFIIh basal transcription factor complex > CAK kinase module > scaffolding component TFB3
Species: Beta vulgaris subsp. vulgaris
Database: MapMan bin assignment (MapMan store resource 534)
Identifier: 15.3.3.5.2.1
Parent bin: RNA biosynthesis > RNA polymerase II-dependent transcription > transcription initiation > TFIIh basal transcription factor complex > CAK kinase module

Genes assigned to this bin (1):
- bv8_191650_oceq
